L-arginine biosynthesis in Haplochromis burtoni

Class: Amino-acid biosynthesis. Proteins placed by automatic annotation (unreviewed entries).

Sub-pathway: L-arginine from L-ornithine and carbamoyl phosphate
Step 2 of 3: argininosuccinate synthase (EC 6.3.4.5). Genes: ENSHBUG00000022751.1 (A0A3Q2X7N4)
  L-citrulline + L-aspartate + ATP = 2-(N(omega)-L-arginino)succinate + AMP + diphosphate + H(+) [RHEA:10932]
